7,8-dihydroneopterin triphosphate biosynthesis in Taphrina deformans PYCC 5710

Class: Cofactor biosynthesis. Proteins placed by automatic annotation (unreviewed entries).

Other members. Genes: TAPDE_005019 (R4XFV0)
